1-deoxy-D-xylulose 5-phosphate biosynthesis in Halopseudomonas xinjiangensis

Class: Metabolic intermediate biosynthesis. Proteins placed by automatic annotation (unreviewed entries).

Sub-pathway: 1-deoxy-D-xylulose 5-phosphate from D-glyceraldehyde 3-phosphate and pyruvate
Step 1 of 1: 1-deoxy-D-xylulose-5-phosphate synthase (EC 2.2.1.7). Genes: dxs (SAMN05216421_2606, A0A1H1WLH6)
  D-glyceraldehyde 3-phosphate + pyruvate + H(+) = 1-deoxy-D-xylulose 5-phosphate + CO2 [RHEA:12605]
